# RNA degradation - Nostoc linckia
KEGG pathway nlk03018
Organism: Nostoc linckia (Prokaryotes > Bacteria > Cyanobacteriota > Nostoc)
Derived from the reference map by orthology, which does not show that the pathway is active here.
Only part of this genome's gene assignments is listed here.
Class: Genetic Information Processing > Folding, sorting and degradation

[Genes]
- NIES25_12850: ATP-dependent DNA helicase RecQ [K03654; EC 5.6.2.4]
- NIES25_10250: chaperone protein DnaK [K04043]
- NIES25_11680: chaperone protein DnaK [K04043]
- NIES25_61120: chaperone protein DnaK [K04043]
- NIES25_00770: chaperonin GroEL [K04077; EC 5.6.1.7]
- NIES25_26880: chaperonin GroEL [K04077; EC 5.6.1.7]
